Pathway: Sulfur metabolism - Oerskovia sp. KBS0722
KEGG pathway oek00920
Organism: Oerskovia sp. KBS0722 (Prokaryotes > Bacteria > Actinomycetota > Oerskovia)
The steps and any description are KEGG's general ones. This genome's genes are matched to them by orthology.
Class: Metabolism > Energy metabolism

Cysteine biosynthesis, serine => cysteine (module M00021, complete in this genome)
1. L-Serine => O-Acetyl-L-serine. L-Serine + Acetyl-CoA <=> O-Acetyl-L-serine + CoA (R00586, EC 2.3.1.30). Catalysed by serine O-acetyltransferase: cysE (FFI11_010805).
2. O-Acetyl-L-serine + Hydrogen sulfide => L-Cysteine. O-Acetyl-L-serine + Hydrogen sulfide <=> L-Cysteine + Acetate (R00897, EC 2.5.1.47). Catalysed by cysteine synthase: cysK (FFI11_010810).

Assimilatory sulfate reduction, sulfate => H2S (module M00176, partly present)
1. Sulfate <=> Adenylyl sulfate. ATP + Sulfate <=> Diphosphate + Adenylyl sulfate (R00529, EC 2.7.7.4). Catalysed by sulfate adenylyltransferase subunit 1: FFI11_009070; sulfate adenylyltransferase subunit 2: cysD (FFI11_009075).
2. Adenylyl sulfate => 3'-Phosphoadenylyl sulfate. Reaction R00509. No gene is listed for this step.
3. 3'-Phosphoadenylyl sulfate => Sulfite. Thioredoxin + 3'-Phosphoadenylyl sulfate <=> Thioredoxin disulfide + Sulfite + Adenosine 3',5'-bisphosphate (R02021, EC 1.8.4.8). Catalysed by phosphoadenosine phosphosulfate reductase: FFI11_009080.
4. Sulfite <=> Hydrogen sulfide. Hydrogen sulfide + 6 Oxidized ferredoxin + 3 H2O <=> Sulfite + 6 Reduced ferredoxin + 6 H+ (R00859, EC 1.8.7.1). Catalysed by sulfite reductase (ferredoxin): FFI11_009085.

Further reactions
* O-Succinyl-L-homoserine + Hydrogen sulfide => Succinate + L-Homocysteine. O-Succinyl-L-homoserine + Hydrogen sulfide <=> L-Homocysteine + Succinate (R01288, EC 2.5.1.48, 2.5.1.-). Catalysed by cystathionine gamma-synthase: FFI11_010120, FFI11_018480; O-succinylhomoserine sulfhydrylase: FFI11_005940.
* Thiosulfate => Sulfite. Thiosulfate + Cyanide ion <=> Sulfite + Thiocyanate (R01931, EC 2.8.1.1). Catalysed by thiosulfate/3-mercaptopyruvate sulfurtransferase: FFI11_008845, FFI11_009825.
* L-Homoserine => O-Succinyl-L-homoserine. Succinyl-CoA + L-Homoserine <=> CoA + O-Succinyl-L-homoserine (R01777, EC 2.3.1.46). Catalysed by homoserine O-acetyltransferase/O-succinyltransferase: FFI11_000570.
* Alkanesulfonate => Sulfite. Alkanesulfonate + Reduced FMN + Oxygen <=> Aldehyde + FMN + Sulfite + H2O (R07210, EC 1.14.14.5). Catalysed by FMN reductase: FFI11_003040, FFI11_006165, FFI11_018415; alkanesulfonate monooxygenase: FFI11_006145.
* Methanesulfonic acid => Sulfite. Methanesulfonic acid + Reduced FMN + Oxygen <=> FMN + Sulfite + H2O + Formaldehyde (R10206, EC 1.14.14.34, 1.14.14.5). Catalysed by FMN reductase: FFI11_003040, FFI11_006165, FFI11_018415; alkanesulfonate monooxygenase: FFI11_006145.

Other genes on the map
* FFI11_002875: ABC transporter substrate-binding protein [K15553]
* FFI11_009065: ABC transporter substrate-binding protein [K15553]
* FFI11_002870: ABC transporter permease [K15554]
* FFI11_009055: ABC transporter permease [K15554]
* FFI11_002865: ABC transporter ATP-binding protein [K15555; EC 7.6.2.14]
* FFI11_009060: ABC transporter ATP-binding protein [K15555; EC 7.6.2.14]

Modules complete in this genome
* Cysteine biosynthesis, serine => cysteine (M00021)
